Regulon: Zpz_sc01918.1.g00050.1.am.mk targets (part 6 of 17)
Species: Zoysia pacifica
Database: PlantRegMap

Genes with the motif in their promoter, continued:
Zpz_sc01202.1.g00110.1.sm.mkhc Zpz_sc02506.1.g00100.1.am.mkhc Zpz_sc03621.1.g00040.1.sm.mkhc Zpz_sc02577.1.g00070.1.sm.mkhc Zpz_sc03873.1.g00050.1.sm.mkhc Zpz_sc00699.1.g00070.1.am.mk Zpz_sc00160.1.g00350.1.am.mkhc Zpz_sc02891.1.g00080.1.am.mk Zpz_sc00364.1.g00020.1.am.mk Zpz_sc00654.1.g00010.1.am.mk Zpz_sc02086.1.g00040.1.am.mk Zpz_sc00998.1.g00090.1.sm.mkhc Zpz_sc03174.1.g00080.1.sm.mk Zpz_sc00714.1.g00270.1.sm.mk Zpz_sc00578.1.g00060.1.sm.mkhc Zpz_sc03090.1.g00040.1.sm.mk Zpz_sc06368.1.g00010.1.am.mk Zpz_sc01830.1.g00060.1.am.mk Zpz_sc01576.1.g00130.1.am.mk Zpz_sc06370.1.g00010.1.am.mk Zpz_sc00608.1.g00150.1.sm.mk Zpz_sc03346.1.g00030.1.am.mk Zpz_sc01803.1.g00150.1.sm.mk Zpz_sc03556.1.g00020.1.am.mk Zpz_sc00338.1.g00070.1.sm.mkhc
Zpz_sc03913.1.g00010.1.sm.mk Zpz_sc02077.1.g00080.1.sm.mkhc Zpz_sc00657.1.g00330.1.sm.mkhc Zpz_sc02534.1.g00060.1.sm.mk Zpz_sc00032.1.g00220.1.am.mk Zpz_sc00661.1.g00290.1.am.mk Zpz_sc04267.1.g00070.1.sm.mk Zpz_sc00783.1.g00170.1.sm.mk Zpz_sc01074.1.g00150.1.sm.mkhc Zpz_sc01364.1.g00060.1.sm.mk Zpz_sc01577.1.g00140.1.sm.mkhc Zpz_sc00037.1.g00260.1.am.mk Zpz_sc03651.1.g00020.1.sm.mk Zpz_sc02860.1.g00060.1.sm.mkhc Zpz_sc04074.1.g00060.1.am.mk Zpz_sc04311.1.g00070.1.sm.mkhc Zpz_sc02712.1.g00100.1.am.mk Zpz_sc00335.1.g00160.1.am.mk Zpz_sc04962.1.g00030.1.am.mkhc Zpz_sc00745.1.g00200.1.am.mk Zpz_sc03593.1.g00050.1.sm.mk Zpz_sc00966.1.g00200.1.sm.mk Zpz_sc00033.1.g00630.1.sm.mkhc Zpz_sc00017.1.g01130.1.sm.mk Zpz_sc00003.1.g02040.1.sm.mkhc
Zpz_sc03215.1.g00010.1.sm.mkhc Zpz_sc02357.1.g00030.1.sm.mk Zpz_sc00782.1.g00280.1.am.mk Zpz_sc00188.1.g00430.1.am.mkhc Zpz_sc01312.1.g00090.1.sm.mkhc Zpz_sc01602.1.g00090.1.sm.mkhc Zpz_sc00366.1.g00070.1.sm.mkhc Zpz_sc02118.1.g00180.1.am.mk Zpz_sc00496.1.g00220.1.sm.mkhc Zpz_sc01963.1.g00020.1.am.mk Zpz_sc00039.1.g00180.1.am.mkhc Zpz_sc01130.1.g00150.1.sm.mk Zpz_sc02206.1.g00100.1.am.mkhc Zpz_sc00271.1.g00150.1.am.mk Zpz_sc00338.1.g00250.1.am.mk Zpz_sc01670.1.g00110.1.am.mkhc Zpz_sc00535.1.g00120.1.am.mk Zpz_sc00007.1.g00810.1.sm.mk Zpz_sc00278.1.g00210.1.sm.mk Zpz_sc02648.1.g00010.1.sm.mk Zpz_sc01605.1.g00010.1.am.mk Zpz_sc00286.1.g00370.1.am.mkhc Zpz_sc04456.1.g00010.1.am.mk Zpz_sc01829.1.g00070.1.sm.mkhc Zpz_sc00797.1.g00320.1.sm.mk
Zpz_sc01709.1.g00030.1.am.mk Zpz_sc01742.1.g00160.1.am.mk Zpz_sc00847.1.g00150.1.am.mk Zpz_sc02013.1.g00040.1.sm.mk Zpz_sc00012.1.g00750.1.am.mk Zpz_sc00419.1.g00220.1.am.mk Zpz_sc00966.1.g00150.1.sm.mkhc Zpz_sc00787.1.g00110.1.sm.mk Zpz_sc00897.1.g00090.1.sm.mkhc Zpz_sc00515.1.g00130.1.am.mk Zpz_sc00166.1.g00430.1.sm.mk Zpz_sc00426.1.g00070.1.sm.mk Zpz_sc03463.1.g00060.1.am.mk Zpz_sc00127.1.g00600.1.sm.mk Zpz_sc01096.1.g00100.1.sm.mk Zpz_sc00371.1.g00230.1.sm.mkhc Zpz_sc01218.1.g00310.1.sm.mk Zpz_sc00543.1.g00330.1.sm.mk Zpz_sc00861.1.g00010.1.sm.mk Zpz_sc00797.1.g00020.1.sm.mk Zpz_sc01990.1.g00010.1.am.mk Zpz_sc00103.1.g00160.1.sm.mkhc Zpz_sc00261.1.g00520.1.am.mk Zpz_sc03845.1.g00010.1.am.mk Zpz_sc01141.1.g00090.1.sm.mkhc
Zpz_sc00150.1.g00460.1.am.mk Zpz_sc03312.1.g00030.1.sm.mkhc Zpz_sc05234.1.g00020.1.sm.mkhc Zpz_sc00015.1.g00430.1.am.mkhc Zpz_sc00045.1.g00550.1.am.mk Zpz_sc00919.1.g00290.1.am.mk Zpz_sc00851.1.g00120.1.sm.mkhc Zpz_sc05807.1.g00020.1.am.mk Zpz_sc00356.1.g00060.1.am.mk Zpz_sc06699.1.g00010.1.sm.mk Zpz_sc00314.1.g00080.1.am.mk Zpz_sc05488.1.g00020.1.am.mk Zpz_sc00716.1.g00150.1.sm.mkhc Zpz_sc01796.1.g00140.1.sm.mkhc Zpz_sc00466.1.g00320.1.sm.mk Zpz_sc01770.1.g00130.1.sm.mkhc Zpz_sc00158.1.g00350.1.sm.mk Zpz_sc00394.1.g00150.1.sm.mkhc Zpz_sc02401.1.g00110.1.am.mk Zpz_sc01220.1.g00210.1.sm.mk Zpz_sc00432.1.g00020.1.sm.mk Zpz_sc04346.1.g00020.1.am.mk Zpz_sc03337.1.g00070.1.sm.mk Zpz_sc01083.1.g00150.1.am.mk Zpz_sc01780.1.g00020.1.am.mk
Zpz_sc00520.1.g00200.1.sm.mk Zpz_sc00075.1.g00090.1.am.mk Zpz_sc03884.1.g00030.1.sm.mkhc Zpz_sc02519.1.g00020.1.am.mkhc Zpz_sc03775.1.g00020.1.am.mk Zpz_sc04151.1.g00040.1.sm.mkhc Zpz_sc00358.1.g00420.1.es.mkhc Zpz_sc00155.1.g00030.1.am.mkhc Zpz_sc04679.1.g00040.1.am.mk Zpz_sc00793.1.g00300.1.sm.mk Zpz_sc00559.1.g00270.1.am.mk Zpz_sc00606.1.g00150.1.am.mkhc Zpz_sc00007.1.g01490.1.sm.mkhc Zpz_sc00720.1.g00050.1.sm.mk Zpz_sc03564.1.g00020.1.am.mk Zpz_sc00196.1.g00470.1.am.mk Zpz_sc00851.1.g00210.1.sm.mk Zpz_sc00023.1.g00210.1.am.mk Zpz_sc01080.1.g00240.1.am.mkhc Zpz_sc00002.1.g01550.1.am.mkhc Zpz_sc01438.1.g00050.1.sm.mk Zpz_sc01207.1.g00120.1.am.mk Zpz_sc00002.1.g00690.1.sm.mkhc Zpz_sc03716.1.g00030.1.sm.mkhc Zpz_sc00024.1.g00200.1.sm.mk
Zpz_sc00346.1.g00120.1.sm.mk Zpz_sc00978.1.g00080.1.sm.mk Zpz_sc00696.1.g00080.1.am.mk Zpz_sc02465.1.g00140.1.sm.mk Zpz_sc02557.1.g00020.1.sm.mkhc Zpz_sc00386.1.g00070.1.sm.mkhc Zpz_sc01364.1.g00030.1.am.mkhc Zpz_sc02873.1.g00070.1.am.mk Zpz_sc04592.1.g00020.1.sm.mkhc Zpz_sc01270.1.g00080.1.am.mk Zpz_sc01717.1.g00130.1.sm.mkhc Zpz_sc03249.1.g00080.1.sm.mkhc Zpz_sc00998.1.g00230.1.am.mk Zpz_sc05442.1.g00020.1.am.mk Zpz_sc02259.1.g00120.1.am.mk Zpz_sc00004.1.g01600.1.sm.mk Zpz_sc00031.1.g00870.1.es.mkhc Zpz_sc01862.1.g00020.1.sm.mk Zpz_sc00576.1.g00050.1.sm.mkhc Zpz_sc00661.1.g00420.1.am.mk Zpz_sc00281.1.g00350.1.sm.mkhc Zpz_sc00150.1.g00390.1.am.mk Zpz_sc02229.1.g00060.1.sm.mk Zpz_sc06486.1.g00030.1.am.mk Zpz_sc00003.1.g00100.1.sm.mkhc
Zpz_sc00669.1.g00030.1.sm.mkhc Zpz_sc03319.1.g00080.1.am.mk Zpz_sc01228.1.g00150.1.am.mk Zpz_sc00242.1.g00520.1.sm.mk Zpz_sc00623.1.g00230.1.am.mk Zpz_sc01805.1.g00020.1.sm.mkhc Zpz_sc00423.1.g00330.1.am.mk Zpz_sc01594.1.g00020.1.am.mk Zpz_sc02307.1.g00120.1.am.mkhc Zpz_sc02370.1.g00130.1.am.mk Zpz_sc00304.1.g00120.1.sm.mkhc Zpz_sc00692.1.g00060.1.am.mkhc Zpz_sc01979.1.g00050.1.sm.mk Zpz_sc00661.1.g00410.1.am.mk Zpz_sc00082.1.g00190.1.am.mk Zpz_sc01014.1.g00080.1.am.mk Zpz_sc01870.1.g00050.1.am.mk Zpz_sc04900.1.g00020.1.am.mk Zpz_sc03151.1.g00020.1.sm.mkhc Zpz_sc04397.1.g00020.1.am.mk Zpz_sc00175.1.g00160.1.am.mk Zpz_sc01930.1.g00170.1.sm.mk Zpz_sc00418.1.g00150.1.sm.mkhc Zpz_sc00055.1.g00470.1.sm.mkhc Zpz_sc01483.1.g00140.1.sm.mk
Zpz_sc02235.1.g00040.1.am.mk Zpz_sc00097.1.g00580.1.sm.mk Zpz_sc03258.1.g00040.1.sm.mk Zpz_sc01324.1.g00130.1.sm.mk Zpz_sc04634.1.g00040.1.am.mk Zpz_sc01918.1.g00030.1.sm.mkhc Zpz_sc01241.1.g00290.1.sm.mk Zpz_sc01871.1.g00110.1.sm.mkhc Zpz_sc00707.1.g00160.1.am.mk Zpz_sc00689.1.g00040.1.sm.mkhc Zpz_sc01700.1.g00100.1.am.mk Zpz_sc00851.1.g00160.1.sm.mkhc Zpz_sc00851.1.g00200.1.am.mk Zpz_sc00854.1.g00350.1.sm.mkhc Zpz_sc01012.1.g00110.1.sm.mk Zpz_sc02515.1.g00070.1.am.mkhc Zpz_sc01360.1.g00110.1.am.mk Zpz_sc00026.1.g00470.1.am.mk Zpz_sc00055.1.g00100.1.sm.mk Zpz_sc00217.1.g00220.1.am.mk Zpz_sc00470.1.g00200.1.am.mk Zpz_sc00719.1.g00120.1.am.mk Zpz_sc01128.1.g00130.1.sm.mk Zpz_sc02386.1.g00060.1.sm.mk Zpz_sc01019.1.g00060.1.sm.mkhc
Zpz_sc02137.1.g00080.1.sm.mkhc Zpz_sc01469.1.g00050.1.sm.mkhc Zpz_sc00030.1.g00250.1.sm.mkhc Zpz_sc00935.1.g00220.1.am.mk Zpz_sc01536.1.g00050.1.am.mk Zpz_sc02221.1.g00020.1.am.mk Zpz_sc02968.1.g00040.1.am.mk Zpz_sc02237.1.g00040.1.sm.mkhc Zpz_sc00227.1.g00490.1.am.mk Zpz_sc06135.1.g00010.1.am.mk Zpz_sc00003.1.g00070.1.am.mk Zpz_sc00788.1.g00010.1.sm.mk Zpz_sc01067.1.g00130.1.sm.mkhc Zpz_sc02232.1.g00090.1.am.mk Zpz_sc00608.1.g00060.1.am.mk Zpz_sc00682.1.g00120.1.sm.mkhc Zpz_sc01912.1.g00080.1.sm.mkhc Zpz_sc02173.1.g00120.1.sm.mk Zpz_sc01128.1.g00190.1.sm.mkhc Zpz_sc01189.1.g00250.1.am.mk Zpz_sc02061.1.g00030.1.am.mk Zpz_sc01159.1.g00070.1.sm.mkhc Zpz_sc00712.1.g00220.1.sm.mkhc Zpz_sc00227.1.g00240.1.sm.mkhc Zpz_sc02333.1.g00030.1.sm.mk
Zpz_sc00879.1.g00010.1.am.mk Zpz_sc04133.1.g00010.1.am.mk Zpz_sc03809.1.g00020.1.am.mk Zpz_sc09390.1.g00010.1.am.mk Zpz_sc01290.1.g00080.1.sm.mk Zpz_sc00391.1.g00240.1.sm.mkhc Zpz_sc00971.1.g00100.1.am.mk Zpz_sc01617.1.g00020.1.am.mkhc Zpz_sc03874.1.g00040.1.am.mk Zpz_sc02319.1.g00120.1.sm.mk Zpz_sc04684.1.g00020.1.sm.mkhc Zpz_sc03146.1.g00030.1.am.mk Zpz_sc01572.1.g00160.1.am.mk Zpz_sc00100.1.g00150.1.am.mk Zpz_sc04118.1.g00030.1.am.mk Zpz_sc00298.1.g00250.1.am.mk Zpz_sc00369.1.g00170.1.es.mkhc Zpz_sc00435.1.g00120.1.am.mk Zpz_sc04688.1.g00020.1.am.mk Zpz_sc00148.1.g00520.1.sm.mkhc Zpz_sc04561.1.g00020.1.sm.mkhc Zpz_sc01750.1.g00030.1.sm.mk Zpz_sc01573.1.g00070.1.sm.mkhc Zpz_sc00032.1.g00470.1.am.mk Zpz_sc03257.1.g00020.1.sm.mkhc
Zpz_sc04850.1.g00040.1.sm.mkhc Zpz_sc00500.1.g00050.1.am.mk Zpz_sc01093.1.g00150.1.am.mk Zpz_sc00633.1.g00260.1.sm.mk Zpz_sc00180.1.g00230.1.sm.mk Zpz_sc00069.1.g00450.1.am.mk Zpz_sc00180.1.g00070.1.am.mk Zpz_sc03500.1.g00030.1.sm.mkhc Zpz_sc03882.1.g00050.1.sm.mkhc Zpz_sc00588.1.g00330.1.am.mk Zpz_sc00492.1.g00130.1.sm.mk Zpz_sc00745.1.g00060.1.sm.mkhc Zpz_sc00565.1.g00190.1.sm.mkhc Zpz_sc02416.1.g00070.1.am.mkhc Zpz_sc02946.1.g00090.1.am.mk Zpz_sc00107.1.g00620.1.sm.mk Zpz_sc02136.1.g00030.1.am.mk Zpz_sc00295.1.g00050.1.sm.mk Zpz_sc00029.1.g00820.1.sm.mk Zpz_sc00045.1.g00110.1.sm.mk Zpz_sc04157.1.g00030.1.am.mkhc Zpz_sc04796.1.g00030.1.sm.mkhc Zpz_sc00369.1.g00060.1.sm.mkhc Zpz_sc00082.1.g00080.1.am.mk Zpz_sc00058.1.g00860.1.am.mk
Zpz_sc00879.1.g00060.1.sm.mkhc Zpz_sc01539.1.g00020.1.sm.mkhc Zpz_sc00349.1.g00030.1.am.mk Zpz_sc00274.1.g00260.1.am.mkhc Zpz_sc00418.1.g00160.1.sm.mkhc Zpz_sc03001.1.g00040.1.sm.mk Zpz_sc00157.1.g00590.1.am.mk Zpz_sc03463.1.g00010.1.sm.mk Zpz_sc02220.1.g00030.1.sm.mkhc Zpz_sc00475.1.g00150.1.sm.mkhc Zpz_sc00848.1.g00040.1.am.mk Zpz_sc00150.1.g00060.1.am.mk Zpz_sc05161.1.g00020.1.sm.mk Zpz_sc04564.1.g00050.1.am.mk Zpz_sc00001.1.g00200.1.am.mk Zpz_sc01253.1.g00120.1.am.mkhc Zpz_sc00889.1.g00140.1.sm.mkhc Zpz_sc00509.1.g00160.1.sm.mkhc Zpz_sc04811.1.g00040.1.am.mk Zpz_sc01489.1.g00020.1.am.mk Zpz_sc00315.1.g00380.1.sm.mkhc Zpz_sc00606.1.g00350.1.am.mk Zpz_sc00787.1.g00080.1.sm.mkhc Zpz_sc00180.1.g00510.1.sm.mkhc Zpz_sc01256.1.g00140.1.sm.mkhc
Zpz_sc01201.1.g00120.1.sm.mkhc Zpz_sc00986.1.g00160.1.am.mk Zpz_sc01189.1.g00160.1.am.mk Zpz_sc02137.1.g00040.1.sm.mkhc Zpz_sc01547.1.g00030.1.am.mkhc Zpz_sc03149.1.g00020.1.am.mk Zpz_sc05802.1.g00020.1.am.mkhc Zpz_sc01789.1.g00120.1.sm.mk Zpz_sc03056.1.g00070.1.am.mk Zpz_sc00127.1.g00530.1.sm.mkhc Zpz_sc01870.1.g00100.1.am.mk Zpz_sc00358.1.g00030.1.am.mk Zpz_sc04315.1.g00010.1.sm.mkhc Zpz_sc00534.1.g00170.1.sm.mkhc Zpz_sc09332.1.g00010.1.sm.mk Zpz_sc01277.1.g00140.1.am.mk Zpz_sc00610.1.g00170.1.am.mk Zpz_sc01329.1.g00030.1.sm.mk Zpz_sc00563.1.g00110.1.am.mk Zpz_sc00558.1.g00040.1.am.mk Zpz_sc00104.1.g00510.1.sm.mk Zpz_sc00700.1.g00120.1.am.mk Zpz_sc01098.1.g00120.1.sm.mk Zpz_sc06634.1.g00010.1.am.mk Zpz_sc02730.1.g00030.1.sm.mkhc
Zpz_sc01103.1.g00100.1.sm.mk Zpz_sc00432.1.g00040.1.sm.mk Zpz_sc01218.1.g00130.1.am.mk Zpz_sc02236.1.g00100.1.am.mk Zpz_sc00541.1.g00100.1.sm.mkhc Zpz_sc00501.1.g00250.1.sm.mk Zpz_sc00222.1.g00190.1.sm.mkhc Zpz_sc01230.1.g00190.1.sm.mkhc Zpz_sc01248.1.g00180.1.sm.mkhc Zpz_sc02806.1.g00050.1.sm.mkhc Zpz_sc02768.1.g00040.1.am.mkhc Zpz_sc02013.1.g00070.1.am.mk Zpz_sc01012.1.g00150.1.am.mk Zpz_sc00238.1.g00140.1.sm.mkhc Zpz_sc00037.1.g00360.1.am.mk Zpz_sc02421.1.g00110.1.am.mk Zpz_sc02977.1.g00040.1.sm.mkhc Zpz_sc00132.1.g00130.1.sm.mk Zpz_sc00558.1.g00100.1.am.mk Zpz_sc00653.1.g00200.1.am.mk Zpz_sc01139.1.g00110.1.sm.mk Zpz_sc01093.1.g00210.1.am.mk Zpz_sc00396.1.g00090.1.am.mk Zpz_sc00197.1.g00150.1.am.mkhc Zpz_sc01926.1.g00050.1.am.mk
Zpz_sc01495.1.g00010.1.sm.mk Zpz_sc00146.1.g00410.1.sm.mkhc Zpz_sc00559.1.g00110.1.sm.mk Zpz_sc00020.1.g00480.1.am.mk Zpz_sc00239.1.g00040.1.am.mk Zpz_sc04642.1.g00010.1.am.mk Zpz_sc01343.1.g00080.1.sm.mk Zpz_sc01707.1.g00170.1.am.mk Zpz_sc00259.1.g00120.1.sm.mkhc Zpz_sc00865.1.g00090.1.sm.mk Zpz_sc00841.1.g00220.1.sm.mk Zpz_sc02540.1.g00060.1.sm.mkhc Zpz_sc00322.1.g00610.1.sm.mk Zpz_sc00337.1.g00230.1.am.mk Zpz_sc00001.1.g00650.1.sm.mkhc Zpz_sc00090.1.g00580.1.am.mk Zpz_sc01397.1.g00190.1.sm.mk Zpz_sc01673.1.g00040.1.am.mk Zpz_sc02372.1.g00020.1.am.mk Zpz_sc00006.1.g00400.1.am.mk Zpz_sc01230.1.g00220.1.am.mkhc Zpz_sc00707.1.g00080.1.sm.mk Zpz_sc04016.1.g00020.1.sm.mk Zpz_sc01509.1.g00160.1.sm.mk Zpz_sc04961.1.g00020.1.am.mk
Zpz_sc00472.1.g00360.1.am.mkhc Zpz_sc01275.1.g00110.1.sm.mkhc Zpz_sc00878.1.g00280.1.es.mkhc Zpz_sc00053.1.g00070.1.sm.mkhc Zpz_sc00945.1.g00130.1.am.mk Zpz_sc03365.1.g00070.1.am.mk Zpz_sc04041.1.g00060.1.sm.mkhc Zpz_sc00357.1.g00310.1.am.mk Zpz_sc00239.1.g00410.1.am.mk Zpz_sc01812.1.g00020.1.sm.mk Zpz_sc01369.1.g00110.1.sm.mk Zpz_sc01441.1.g00070.1.am.mk Zpz_sc00077.1.g00580.1.am.mkhc Zpz_sc00453.1.g00260.1.am.mkhc Zpz_sc03423.1.g00010.1.am.mk Zpz_sc00077.1.g00170.1.sm.mk Zpz_sc00840.1.g00070.1.am.mk Zpz_sc00196.1.g00540.1.sm.mkhc Zpz_sc00187.1.g00390.1.sm.mkhc Zpz_sc00142.1.g00530.1.sm.mk Zpz_sc00025.1.g00050.1.am.mk Zpz_sc00081.1.g00180.1.am.mk Zpz_sc00200.1.g00080.1.sm.mkhc Zpz_sc00146.1.g00650.1.sm.mkhc Zpz_sc00627.1.g00030.1.am.mk
Zpz_sc00131.1.g00130.1.am.mk Zpz_sc02430.1.g00090.1.am.mk Zpz_sc00035.1.g00430.1.sm.mkhc Zpz_sc00417.1.g00100.1.sm.mkhc Zpz_sc00591.1.g00240.1.sm.mk Zpz_sc04016.1.g00010.1.am.mk Zpz_sc00022.1.g00500.1.sm.mkhc Zpz_sc01373.1.g00090.1.sm.mkhc Zpz_sc00793.1.g00180.1.am.mk Zpz_sc01777.1.g00010.1.am.mk Zpz_sc01034.1.g00100.1.am.mkhc Zpz_sc03485.1.g00010.1.sm.mk Zpz_sc00003.1.g02170.1.am.mk Zpz_sc00787.1.g00050.1.am.mkhc Zpz_sc01686.1.g00060.1.sm.mkhc Zpz_sc00449.1.g00010.1.am.mk Zpz_sc00407.1.g00090.1.sm.mkhc Zpz_sc05729.1.g00010.1.am.mk Zpz_sc00620.1.g00100.1.sm.mk Zpz_sc01837.1.g00090.1.sm.mk Zpz_sc01458.1.g00080.1.am.mk Zpz_sc00888.1.g00050.1.sm.mk Zpz_sc00028.1.g00350.1.am.mk Zpz_sc00812.1.g00020.1.am.mk Zpz_sc00254.1.g00310.1.sm.mk
Zpz_sc00124.1.g00110.1.am.mk Zpz_sc02485.1.g00010.1.sm.mkhc Zpz_sc02281.1.g00080.1.sm.mk Zpz_sc00845.1.g00290.1.sm.mk Zpz_sc00509.1.g00080.1.am.mk Zpz_sc01617.1.g00050.1.am.mk Zpz_sc00357.1.g00070.1.am.mk Zpz_sc00111.1.g00290.1.sm.mk Zpz_sc00267.1.g00240.1.sm.mkhc Zpz_sc03369.1.g00020.1.am.mk Zpz_sc00289.1.g00040.1.sm.mkhc Zpz_sc01162.1.g00190.1.sm.mkhc Zpz_sc00013.1.g00390.1.sm.mkhc Zpz_sc01042.1.g00030.1.sm.mk Zpz_sc00445.1.g00160.1.am.mk Zpz_sc01786.1.g00070.1.am.mk Zpz_sc01331.1.g00200.1.sm.mkhc Zpz_sc02079.1.g00070.1.am.mk Zpz_sc00148.1.g00530.1.sm.mk Zpz_sc00048.1.g00170.1.sm.mk Zpz_sc03089.1.g00050.1.sm.mkhc Zpz_sc02398.1.g00030.1.sm.mk Zpz_sc02955.1.g00040.1.am.mk Zpz_sc01820.1.g00070.1.sm.mk Zpz_sc00733.1.g00110.1.sm.mkhc
Zpz_sc00022.1.g00530.1.am.mk Zpz_sc01941.1.g00100.1.sm.mk Zpz_sc00436.1.g00100.1.sm.mk Zpz_sc07093.1.g00010.1.am.mk Zpz_sc01727.1.g00090.1.am.mk Zpz_sc00057.1.g00340.1.am.mkhc Zpz_sc01229.1.g00160.1.sm.mk Zpz_sc00031.1.g00790.1.sm.mkhc Zpz_sc00875.1.g00170.1.sm.mkhc Zpz_sc00680.1.g00040.1.am.mk Zpz_sc03750.1.g00050.1.am.mk Zpz_sc00133.1.g00060.1.am.mk Zpz_sc00314.1.g00040.1.sm.mk Zpz_sc00194.1.g00050.1.am.mk Zpz_sc00722.1.g00130.1.sm.mkhc Zpz_sc00169.1.g00170.1.sm.mkhc Zpz_sc00470.1.g00190.1.am.mk Zpz_sc00046.1.g01010.1.sm.mkhc Zpz_sc00451.1.g00090.1.am.mk Zpz_sc00115.1.g00230.1.am.mk Zpz_sc00646.1.g00060.1.am.mk Zpz_sc00097.1.g00630.1.am.mk Zpz_sc00636.1.g00010.1.sm.mkhc Zpz_sc01145.1.g00150.1.am.mk Zpz_sc02379.1.g00060.1.am.mk
Zpz_sc01884.1.g00040.1.sm.mk Zpz_sc00636.1.g00380.1.sm.mk Zpz_sc00016.1.g00360.1.sm.mkhc Zpz_sc00012.1.g00780.1.sm.mk Zpz_sc02785.1.g00070.1.am.mk Zpz_sc00017.1.g00730.1.sm.mk Zpz_sc01152.1.g00020.1.am.mk Zpz_sc00095.1.g00140.1.am.mk Zpz_sc00067.1.g00110.1.am.mk Zpz_sc00416.1.g00210.1.sm.mk Zpz_sc00869.1.g00090.1.am.mk Zpz_sc00666.1.g00170.1.am.mk Zpz_sc00165.1.g00530.1.sm.mk Zpz_sc00358.1.g00250.1.sm.mkhc Zpz_sc00522.1.g00300.1.sm.mkhc Zpz_sc02491.1.g00100.1.sm.mk Zpz_sc00539.1.g00280.1.am.mk Zpz_sc00658.1.g00130.1.sm.mkhc Zpz_sc00491.1.g00090.1.sm.mk Zpz_sc02703.1.g00020.1.am.mk Zpz_sc00006.1.g00650.1.sm.mkhc Zpz_sc01733.1.g00190.1.sm.mkhc Zpz_sc00999.1.g00110.1.sm.mkhc Zpz_sc00269.1.g00200.1.am.mk Zpz_sc00714.1.g00190.1.am.mkhc
Zpz_sc01229.1.g00130.1.am.mk Zpz_sc00097.1.g00150.1.sm.mkhc Zpz_sc03130.1.g00100.1.sm.mkhc Zpz_sc01842.1.g00060.1.am.mkhc Zpz_sc02229.1.g00100.1.am.mk Zpz_sc00074.1.g00580.1.sm.mkhc Zpz_sc00765.1.g00220.1.am.mk Zpz_sc00002.1.g01200.1.sm.mkhc Zpz_sc00901.1.g00080.1.sm.mk Zpz_sc00003.1.g02090.1.sm.mkhc Zpz_sc01543.1.g00060.1.am.mkhc Zpz_sc00532.1.g00120.1.sm.mk Zpz_sc03737.1.g00050.1.am.mk Zpz_sc02874.1.g00040.1.sm.mk Zpz_sc02944.1.g00020.1.sm.mkhc Zpz_sc04278.1.g00020.1.sm.mk Zpz_sc01064.1.g00200.1.am.mk Zpz_sc00132.1.g00100.1.am.mk Zpz_sc00229.1.g00070.1.sm.mkhc Zpz_sc00363.1.g00230.1.sm.mk Zpz_sc04834.1.g00030.1.sm.mkhc Zpz_sc01609.1.g00060.1.am.mk Zpz_sc00951.1.g00020.1.am.mkhc Zpz_sc00546.1.g00250.1.sm.mkhc Zpz_sc05446.1.g00010.1.am.mk
Zpz_sc00020.1.g00550.1.sm.mkhc Zpz_sc00283.1.g00160.1.sm.mk Zpz_sc01574.1.g00030.1.am.mk Zpz_sc00244.1.g00240.1.sm.mkhc Zpz_sc01990.1.g00110.1.sm.mkhc Zpz_sc02144.1.g00170.1.sm.mkhc Zpz_sc02765.1.g00090.1.am.mk Zpz_sc00411.1.g00090.1.am.mk Zpz_sc00216.1.g00150.1.am.mk Zpz_sc01975.1.g00080.1.sm.mk Zpz_sc00348.1.g00040.1.am.mk Zpz_sc00958.1.g00060.1.am.mk Zpz_sc03421.1.g00030.1.sm.mk Zpz_sc01616.1.g00010.1.am.mk Zpz_sc00896.1.g00020.1.am.mk Zpz_sc01577.1.g00090.1.am.mkhc Zpz_sc00004.1.g00350.1.sm.mk Zpz_sc02244.1.g00080.1.sm.mk Zpz_sc00970.1.g00120.1.sm.mk Zpz_sc03544.1.g00030.1.am.mk Zpz_sc06187.1.g00010.1.am.mk Zpz_sc00371.1.g00210.1.sm.mkhc Zpz_sc01075.1.g00090.1.sm.mkhc Zpz_sc02487.1.g00040.1.am.mk Zpz_sc00201.1.g00220.1.sm.mk
Zpz_sc01280.1.g00040.1.sm.mkhc Zpz_sc01697.1.g00180.1.sm.mkhc Zpz_sc00738.1.g00140.1.am.mk Zpz_sc00775.1.g00020.1.am.mk Zpz_sc01484.1.g00040.1.sm.mkhc Zpz_sc03496.1.g00010.1.am.mk Zpz_sc00261.1.g00080.1.sm.mk Zpz_sc04639.1.g00040.1.am.mk Zpz_sc00480.1.g00180.1.am.mk Zpz_sc02242.1.g00080.1.am.mk Zpz_sc01849.1.g00020.1.am.mk Zpz_sc02021.1.g00100.1.es.mkhc Zpz_sc02495.1.g00070.1.sm.mk Zpz_sc09337.1.g00010.1.am.mk Zpz_sc02764.1.g00040.1.sm.mk Zpz_sc00251.1.g00170.1.sm.mkhc Zpz_sc00016.1.g00780.1.am.mk Zpz_sc00717.1.g00050.1.am.mk Zpz_sc03399.1.g00040.1.sm.mk Zpz_sc01282.1.g00020.1.am.mk Zpz_sc02620.1.g00090.1.sm.mk Zpz_sc05917.1.g00030.1.am.mkhc Zpz_sc03463.1.g00040.1.am.mk Zpz_sc00564.1.g00360.1.sm.mkhc Zpz_sc01502.1.g00150.1.am.mk
Zpz_sc00096.1.g00530.1.sm.mk Zpz_sc00261.1.g00330.1.sm.mk Zpz_sc02534.1.g00040.1.am.mk Zpz_sc00007.1.g01590.1.sm.mk Zpz_sc00090.1.g00610.1.sm.mkhc Zpz_sc04277.1.g00020.1.am.mkhc Zpz_sc00007.1.g00040.1.am.mkhc Zpz_sc00740.1.g00120.1.am.mk Zpz_sc02600.1.g00080.1.sm.mkhc Zpz_sc00158.1.g00090.1.am.mkhc Zpz_sc00857.1.g00340.1.sm.mk Zpz_sc00260.1.g00110.1.sm.mkhc Zpz_sc02399.1.g00090.1.am.mk Zpz_sc02892.1.g00060.1.sm.mk Zpz_sc00209.1.g00240.1.sm.mk Zpz_sc00245.1.g00050.1.sm.mk Zpz_sc03065.1.g00040.1.am.mk Zpz_sc01165.1.g00230.1.sm.mk Zpz_sc03467.1.g00030.1.am.mkhc Zpz_sc00512.1.g00220.1.am.mk Zpz_sc01224.1.g00260.1.sm.mkhc Zpz_sc02563.1.g00050.1.sm.mk Zpz_sc01747.1.g00010.1.am.mk Zpz_sc01642.1.g00120.1.sm.mkhc Zpz_sc00097.1.g00560.1.sm.mkhc
Zpz_sc00990.1.g00110.1.sm.mk Zpz_sc01317.1.g00070.1.sm.mk Zpz_sc00048.1.g00120.1.sm.mk Zpz_sc00015.1.g00160.1.sm.mk Zpz_sc00135.1.g00130.1.sm.mkhc Zpz_sc02052.1.g00010.1.am.mk Zpz_sc00636.1.g00070.1.sm.mk Zpz_sc01893.1.g00020.1.am.mk Zpz_sc06035.1.g00020.1.am.mk Zpz_sc00899.1.g00020.1.am.mk Zpz_sc00346.1.g00440.1.sm.mk Zpz_sc01074.1.g00240.1.am.mk Zpz_sc00035.1.g00840.1.am.mk Zpz_sc01656.1.g00040.1.sm.mkhc Zpz_sc00108.1.g00080.1.sm.mkhc Zpz_sc00314.1.g00150.1.am.mk Zpz_sc00365.1.g00340.1.sm.mkhc Zpz_sc00942.1.g00240.1.sm.mkhc Zpz_sc00873.1.g00100.1.sm.mk Zpz_sc00121.1.g00530.1.am.mkhc Zpz_sc03506.1.g00040.1.am.mk Zpz_sc02361.1.g00040.1.sm.mkhc Zpz_sc01249.1.g00040.1.sm.mk Zpz_sc01556.1.g00140.1.am.mkhc Zpz_sc00192.1.g00020.1.am.mk
Zpz_sc04651.1.g00050.1.am.mk Zpz_sc00562.1.g00230.1.sm.mkhc Zpz_sc01266.1.g00030.1.am.mk Zpz_sc03789.1.g00020.1.sm.mk Zpz_sc00376.1.g00150.1.sm.mk Zpz_sc01397.1.g00150.1.am.mk Zpz_sc00372.1.g00330.1.sm.mk Zpz_sc01292.1.g00090.1.sm.mk Zpz_sc01336.1.g00080.1.am.mkhc Zpz_sc05074.1.g00020.1.sm.mk Zpz_sc00146.1.g00380.1.am.mk Zpz_sc04336.1.g00010.1.am.mk Zpz_sc00277.1.g00360.1.am.mk Zpz_sc01028.1.g00110.1.sm.mkhc Zpz_sc05807.1.g00010.1.am.mk Zpz_sc06645.1.g00020.1.am.mk Zpz_sc00715.1.g00020.1.sm.mk Zpz_sc01196.1.g00170.1.sm.mk Zpz_sc00121.1.g00100.1.am.mk Zpz_sc00565.1.g00200.1.am.mk Zpz_sc02440.1.g00100.1.am.mk Zpz_sc01579.1.g00090.1.sm.mkhc Zpz_sc00133.1.g00090.1.am.mk Zpz_sc08403.1.g00010.1.am.mk Zpz_sc02461.1.g00050.1.sm.mkhc
Zpz_sc01802.1.g00050.1.am.mk Zpz_sc05895.1.g00020.1.am.mk Zpz_sc00444.1.g00140.1.am.mk Zpz_sc01951.1.g00050.1.am.mk Zpz_sc02661.1.g00060.1.am.mk Zpz_sc02460.1.g00010.1.am.mk Zpz_sc02777.1.g00040.1.sm.mkhc Zpz_sc04651.1.g00040.1.es.mkhc Zpz_sc01070.1.g00100.1.sm.mkhc Zpz_sc00134.1.g00580.1.sm.mk Zpz_sc00171.1.g00180.1.am.mk Zpz_sc00381.1.g00080.1.sm.mkhc Zpz_sc00113.1.g00420.1.am.mk Zpz_sc02463.1.g00040.1.sm.mk Zpz_sc02331.1.g00060.1.sm.mk Zpz_sc00707.1.g00250.1.am.mk Zpz_sc01508.1.g00020.1.es.mkhc Zpz_sc02100.1.g00060.1.am.mk Zpz_sc00040.1.g00180.1.sm.mk Zpz_sc02719.1.g00050.1.am.mk Zpz_sc01148.1.g00210.1.am.mk Zpz_sc01784.1.g00100.1.sm.mkhc Zpz_sc00915.1.g00010.1.am.mk Zpz_sc00040.1.g00100.1.sm.mk Zpz_sc00089.1.g00220.1.sm.mk
Zpz_sc04026.1.g00010.1.am.mk Zpz_sc00671.1.g00220.1.am.mk Zpz_sc00355.1.g00350.1.sm.mk Zpz_sc00360.1.g00100.1.sm.mkhc Zpz_sc01850.1.g00040.1.am.mk Zpz_sc01419.1.g00030.1.am.mk Zpz_sc00282.1.g00180.1.sm.mkhc Zpz_sc00496.1.g00130.1.sm.mkhc Zpz_sc01036.1.g00060.1.am.mkhc Zpz_sc00084.1.g00020.1.am.mk Zpz_sc00565.1.g00440.1.am.mk Zpz_sc00148.1.g00600.1.am.mk Zpz_sc00861.1.g00260.1.am.mk Zpz_sc00257.1.g00270.1.am.mk Zpz_sc07704.1.g00010.1.sm.mk Zpz_sc01464.1.g00090.1.sm.mkhc Zpz_sc01861.1.g00090.1.am.mk Zpz_sc00117.1.g00110.1.sm.mkhc Zpz_sc00801.1.g00060.1.am.mk Zpz_sc01885.1.g00100.1.am.mk Zpz_sc01112.1.g00230.1.es.mkhc Zpz_sc00179.1.g00020.1.am.mk Zpz_sc01510.1.g00100.1.sm.mkhc Zpz_sc03241.1.g00040.1.sm.mk Zpz_sc01019.1.g00070.1.am.mk
Zpz_sc01799.1.g00010.1.am.mk Zpz_sc02290.1.g00040.1.sm.mk Zpz_sc00012.1.g00390.1.am.mk Zpz_sc00003.1.g00240.1.sm.mkhc Zpz_sc01988.1.g00130.1.sm.mkhc Zpz_sc01305.1.g00180.1.am.mk Zpz_sc00465.1.g00070.1.sm.mk Zpz_sc00316.1.g00010.1.am.mkhc Zpz_sc00220.1.g00180.1.am.mkhc Zpz_sc00020.1.g00980.1.am.mk Zpz_sc01729.1.g00040.1.sm.mkhc Zpz_sc04656.1.g00030.1.sm.mk Zpz_sc00060.1.g00550.1.am.mk Zpz_sc01782.1.g00050.1.sm.mk Zpz_sc00632.1.g00020.1.sm.mkhc Zpz_sc01761.1.g00040.1.sm.mk Zpz_sc00201.1.g00170.1.am.mk Zpz_sc03383.1.g00030.1.sm.mkhc Zpz_sc00278.1.g00300.1.am.mk Zpz_sc02421.1.g00100.1.am.mk Zpz_sc02213.1.g00040.1.sm.mk Zpz_sc01301.1.g00010.1.am.mk Zpz_sc04278.1.g00030.1.am.mk Zpz_sc01653.1.g00170.1.am.mk Zpz_sc02055.1.g00020.1.am.mk
Zpz_sc01272.1.g00200.1.es.mkhc Zpz_sc00095.1.g00130.1.sm.mkhc Zpz_sc00155.1.g00330.1.am.mkhc Zpz_sc01743.1.g00050.1.am.mk Zpz_sc00476.1.g00230.1.sm.mkhc Zpz_sc02555.1.g00060.1.am.mk Zpz_sc00266.1.g00170.1.sm.mkhc Zpz_sc02091.1.g00010.1.sm.mkhc Zpz_sc00434.1.g00350.1.am.mk Zpz_sc00013.1.g00710.1.sm.mkhc Zpz_sc01674.1.g00050.1.am.mk Zpz_sc05299.1.g00050.1.sm.mkhc Zpz_sc01254.1.g00190.1.am.mk Zpz_sc00573.1.g00040.1.sm.mk Zpz_sc00817.1.g00240.1.am.mk Zpz_sc00072.1.g00480.1.sm.mkhc Zpz_sc00466.1.g00310.1.am.mk Zpz_sc00709.1.g00110.1.am.mk Zpz_sc03031.1.g00020.1.sm.mkhc Zpz_sc01845.1.g00020.1.sm.mk Zpz_sc01897.1.g00050.1.sm.mk Zpz_sc00438.1.g00050.1.am.mk Zpz_sc00195.1.g00110.1.am.mk Zpz_sc01611.1.g00130.1.sm.mk Zpz_sc01056.1.g00050.1.sm.mkhc
Zpz_sc01001.1.g00060.1.sm.mk Zpz_sc02592.1.g00020.1.am.mkhc Zpz_sc00779.1.g00090.1.am.mkhc Zpz_sc00919.1.g00160.1.am.mk Zpz_sc00903.1.g00100.1.am.mk Zpz_sc00461.1.g00160.1.sm.mkhc Zpz_sc00517.1.g00020.1.am.mk Zpz_sc00361.1.g00070.1.sm.mkhc Zpz_sc01587.1.g00010.1.am.mkhc Zpz_sc11269.1.g00010.1.am.mk Zpz_sc04806.1.g00020.1.am.mkhc Zpz_sc02493.1.g00020.1.am.mk Zpz_sc04370.1.g00010.1.sm.mk Zpz_sc01107.1.g00210.1.sm.mk Zpz_sc04431.1.g00010.1.sm.mkhc Zpz_sc02098.1.g00080.1.sm.mk Zpz_sc02284.1.g00060.1.am.mk Zpz_sc00417.1.g00030.1.am.mk Zpz_sc01178.1.g00090.1.am.mk Zpz_sc00168.1.g00360.1.sm.mk Zpz_sc02359.1.g00090.1.am.mk Zpz_sc02882.1.g00020.1.am.mk Zpz_sc00652.1.g00260.1.am.mk Zpz_sc02143.1.g00030.1.sm.mk Zpz_sc00006.1.g00310.1.am.mk
Zpz_sc01762.1.g00010.1.am.mk Zpz_sc01697.1.g00140.1.am.mk Zpz_sc02243.1.g00080.1.am.mk Zpz_sc02002.1.g00040.1.sm.mk Zpz_sc03261.1.g00040.1.sm.mkhc Zpz_sc00569.1.g00280.1.sm.mkhc Zpz_sc00524.1.g00220.1.am.mk Zpz_sc00809.1.g00030.1.sm.mk Zpz_sc00109.1.g00460.1.am.mk Zpz_sc11550.1.g00010.1.am.mk Zpz_sc01047.1.g00230.1.am.mk Zpz_sc00382.1.g00400.1.sm.mkhc Zpz_sc04378.1.g00030.1.sm.mkhc Zpz_sc01118.1.g00150.1.sm.mkhc Zpz_sc01304.1.g00010.1.am.mk Zpz_sc00074.1.g00550.1.am.mkhc Zpz_sc00521.1.g00140.1.sm.mk Zpz_sc00363.1.g00380.1.sm.mkhc Zpz_sc01990.1.g00060.1.sm.mk Zpz_sc00689.1.g00050.1.sm.mk Zpz_sc04360.1.g00020.1.sm.mkhc Zpz_sc00149.1.g00050.1.sm.mk Zpz_sc01368.1.g00150.1.sm.mk Zpz_sc00266.1.g00270.1.am.mk Zpz_sc06538.1.g00010.1.sm.mk
Zpz_sc00361.1.g00230.1.am.mk Zpz_sc01957.1.g00030.1.sm.mkhc Zpz_sc01333.1.g00040.1.am.mk Zpz_sc07178.1.g00010.1.am.mk Zpz_sc00055.1.g00310.1.sm.mkhc Zpz_sc02441.1.g00030.1.am.mk Zpz_sc00175.1.g00590.1.am.mk Zpz_sc00168.1.g00170.1.am.mk Zpz_sc00393.1.g00060.1.am.mk Zpz_sc00062.1.g00470.1.am.mkhc Zpz_sc00055.1.g00750.1.am.mk Zpz_sc00688.1.g00070.1.am.mk Zpz_sc04200.1.g00020.1.am.mk Zpz_sc03740.1.g00080.1.am.mk Zpz_sc00467.1.g00010.1.am.mkhc Zpz_sc00460.1.g00080.1.sm.mk Zpz_sc00912.1.g00190.1.sm.mk Zpz_sc03894.1.g00050.1.sm.mkhc Zpz_sc00472.1.g00190.1.am.mk Zpz_sc00058.1.g00160.1.am.mk Zpz_sc03433.1.g00030.1.sm.mk Zpz_sc00031.1.g00670.1.am.mk Zpz_sc01807.1.g00070.1.sm.mk Zpz_sc02152.1.g00060.1.am.mk Zpz_sc01040.1.g00040.1.sm.mkhc
Zpz_sc00586.1.g00030.1.sm.mkhc Zpz_sc00181.1.g00570.1.am.mk Zpz_sc03441.1.g00050.1.am.mk Zpz_sc02259.1.g00050.1.sm.mk Zpz_sc00174.1.g00230.1.sm.mkhc Zpz_sc00119.1.g00260.1.sm.mk Zpz_sc00628.1.g00190.1.sm.mk Zpz_sc03471.1.g00080.1.am.mk Zpz_sc00933.1.g00070.1.sm.mkhc Zpz_sc05516.1.g00010.1.am.mk Zpz_sc00529.1.g00180.1.am.mk Zpz_sc02894.1.g00060.1.am.mkhc Zpz_sc06510.1.g00020.1.sm.mk Zpz_sc00371.1.g00390.1.sm.mk Zpz_sc03525.1.g00040.1.am.mk Zpz_sc08351.1.g00020.1.am.mk Zpz_sc02028.1.g00040.1.sm.mk Zpz_sc00143.1.g00520.1.sm.mkhc Zpz_sc01140.1.g00110.1.sm.mkhc Zpz_sc00356.1.g00450.1.sm.mkhc Zpz_sc02045.1.g00140.1.am.mk Zpz_sc00579.1.g00060.1.am.mk Zpz_sc02094.1.g00020.1.sm.mkhc Zpz_sc00394.1.g00120.1.sm.mk Zpz_sc00063.1.g00310.1.am.mk
